DUMP biosynthesis in Saccharomonospora viridis DSM 43017

Class: Pyrimidine metabolism. Proteins placed by automatic annotation (unreviewed entries).

Sub-pathway: dUMP from dCTP
Step 1 of 1: dCTP deaminase (dUMP-forming) (EC 3.5.4.30). Genes: dcd (Svir_38680, C7MRM6)
  dCTP + 2 H2O = dUMP + NH4(+) + diphosphate [RHEA:19205]

Sub-pathway: dUMP from dCTP (dUTP route)
Step 2 of 2: dUTP diphosphatase (EC 3.6.1.23). Genes: dut (Svir_24260, C7MYK2)
  dUTP + H2O = dUMP + diphosphate + H(+) [RHEA:10248]
